Hydrogen sulfide biosynthesis in Parashewanella spongiae

Class: Sulfur metabolism. Proteins placed by automatic annotation (unreviewed entries).

Sub-pathway: sulfite from sulfate
Step 1 of 3: sulfate adenylyltransferase (EC 2.7.7.4). Genes: cysN (D5R81_08290, A0A3A6U7Q7), cysD (D5R81_08285, A0A3A6UJ38)
  sulfate + ATP + H(+) = adenosine 5'-phosphosulfate + diphosphate [RHEA:18133]
Step 2 of 3: adenylyl-sulfate kinase (EC 2.7.1.25). Genes: cysC (D5R81_06485, A0A3A6TYI1)
  adenosine 5'-phosphosulfate + ATP = 3'-phosphoadenylyl sulfate + ADP + H(+) [RHEA:24152]
Step 3 of 3: phosphoadenylyl-sulfate reductase (thioredoxin) (EC 1.8.4.8). Genes: cysH (D5R81_05645, A0A3A6UA03)
  [thioredoxin]-disulfide + sulfite + adenosine 3',5'-bisphosphate + 2 H(+) = [thioredoxin]-dithiol + 3'-phosphoadenylyl sulfate [RHEA:11724]

Sub-pathway: hydrogen sulfide from sulfite (NADPH route)
Step 1 of 1: assimilatory sulfite reductase (NADPH) (EC 1.8.1.2). Genes: D5R81_05655 (A0A3A6TVN9), cysI (D5R81_05650, A0A3A6TYY9)
  hydrogen sulfide + 3 NADP(+) + 3 H2O = sulfite + 3 NADPH + 4 H(+) [RHEA:13801]
